One subsystem of AGORA2 Enterococcus faecalis ERR2221223, a genome-scale metabolic model of Enterococcus faecalis ERR2221223, version 2.01: 12 reactions and 13 genes.

1. 5aizc decarboxylase, EC 4.1.1.21
   5-amino-1-(5-phospho-D-ribosyl)imidazole-4-carboxylate + H+ => 5-amino-1-(5-phospho-D-ribosyl)imidazole + CO2  (cytosol)
   Genes: (ERR2221223.contigs.RAST.CDS.1335 and (ERR2221223.contigs.RAST.CDS.2245 or ERR2221223.contigs.RAST.CDS.1334)) or (ERR2221223.contigs.RAST.CDS.1334 or ERR2221223.contigs.RAST.CDS.2245) or ERR2221223.contigs.RAST.CDS.1335
   MetaNetX MNXR81638

2. Adenosine Deaminase, EC 3.5.4.4
   Adenosine + H2O + H+ => Inosine + Ammonium  (cytosol)
   Genes: ERR2221223.contigs.RAST.CDS.916
   Rhea 24411; KEGG R01560; MetaNetX MNXR95432

3. Purine-Nucleoside Phosphorylase (Inosine), EC 2.4.2.1, 2.4.2.15
   Inosine + phosphate <=> Hypoxanthine + alpha-D-Ribose 1-phosphate  (cytosol)
   Genes: ERR2221223.contigs.RAST.CDS.903 or ERR2221223.contigs.RAST.CDS.904
   Rhea 27649; KEGG R01863; MetaNetX MNXR103347

4. Purine-Nucleoside Phosphorylase (Deoxyinosine), EC 2.4.2.1, 2.4.2.4
   Deoxyinosine + phosphate <=> 2-Deoxy-D-ribose 1-phosphate + Hypoxanthine  (cytosol)
   Genes: ERR2221223.contigs.RAST.CDS.903 or ERR2221223.contigs.RAST.CDS.904
   Rhea 27753; KEGG R02748; MetaNetX MNXR103348

5. Purine-Nucleoside Phosphorylase (Deoxyadenosine), EC 2.4.2.1
   2-deoxyadenosine + phosphate <=> 2-Deoxy-D-ribose 1-phosphate + Adenine  (cytosol)
   Genes: ERR2221223.contigs.RAST.CDS.904 or ERR2221223.contigs.RAST.CDS.903
   Rhea 27745; KEGG R02557; MetaNetX MNXR103344

6. Purine-Nucleoside Phosphorylase (Deoxyguanosine), EC 2.4.2.1, 2.4.2.4
   Deoxyguanosine + phosphate <=> 2-Deoxy-D-ribose 1-phosphate + Guanine  (cytosol)
   Genes: ERR2221223.contigs.RAST.CDS.904 or ERR2221223.contigs.RAST.CDS.903
   Rhea 27741; KEGG R01969; MetaNetX MNXR103346

7. Purine-Nucleoside Phosphorylase (Guanosine), EC 2.4.2.1, 2.4.2.15
   Guanosine + phosphate <=> Guanine + alpha-D-Ribose 1-phosphate  (cytosol)
   Genes: ERR2221223.contigs.RAST.CDS.904 or ERR2221223.contigs.RAST.CDS.903
   Rhea 13236; KEGG R02147; MetaNetX MNXR103345

8. adenosine hydrolase, EC 3.2.2.8
   Adenosine + H2O => Adenine + D-ribose  (cytosol)
   Genes: ERR2221223.contigs.RAST.CDS.1770
   MetaNetX MNXR68287

9. allantoinase, EC 3.5.2.5
   Allantoin + H2O => allantoate + H+  (cytosol)
   Genes: ERR2221223.contigs.RAST.CDS.152
   MetaNetX MNXR81659

10. 5-Nucleotidase (IMP), EC 3.1.3.5, 3.1.3.99
   H2O + IMP => Inosine + phosphate  (cytosol)
   Genes: ERR2221223.contigs.RAST.CDS.417 or ERR2221223.contigs.RAST.CDS.826
   Rhea 27721; KEGG R01126; MetaNetX MNXR102030

11. xanthine phosphoribosyltransferase, EC 2.4.2.22, 2.4.2.8
   5-Phospho-alpha-D-ribose 1-diphosphate + Xanthine => Diphosphate + Xanthosine 5-phosphate  (cytosol)
   Genes: ERR2221223.contigs.RAST.CDS.831 or ERR2221223.contigs.RAST.CDS.2243
   KEGG R02142; MetaNetX MNXR105243

12. Xanthine:NAD+ Oxidoreductase, EC 1.17.1.4
   H2O + NAD+ + Xanthine => H+ + NADH + Urate  (cytosol)
   Genes: ERR2221223.contigs.RAST.CDS.2085 and unknown gene and ERR2221223.contigs.RAST.CDS.2085
   MetaNetX MNXR5348

Subsystem: Purine catabolism